AGORA2 Yersinia pseudotuberculosis IP 31758: Fatty acid oxidation
Organism: Yersinia pseudotuberculosis IP 31758
18 reactions and 20 genes.

1. acetyl-CoA C-acyltransferase (butanoyl-CoA) (r) (ACACT2r), EC 2.3.1.16
   Acetyl-CoA + Butanoyl-CoA <-> 3-Oxohexanoyl-CoA + CoA  (cytosol)
   Genes: (fadA or YPSIP31758_RS02755 or fadI or YPSIP31758_RS08390) or (YPSIP31758_RS02755 or YPSIP31758_RS08390)

2. acetyl-CoA C-acyltransferase (hexanoyl-CoA) (r) (ACACT3r), EC 2.3.1.16
   Acetyl-CoA + Hexanoyl-CoA (n-C6:0CoA) <-> 3-Oxooctanoyl-CoA + CoA  (cytosol)
   Genes: YPSIP31758_RS02755 or fadA or fadI or YPSIP31758_RS08390

3. acetyl-CoA C-acyltransferase (octanoyl-CoA) (r) (ACACT4r), EC 2.3.1.16
   Acetyl-CoA + Octanoyl-CoA (n-C8:0CoA) <-> 3-Oxodecanoyl-CoA + CoA  (cytosol)
   Genes: fadI or YPSIP31758_RS08390 or fadA or YPSIP31758_RS02755

4. acetyl-CoA C-acyltransferase (decanoyl-CoA) (r) (ACACT5r), EC 2.3.1.16
   Acetyl-CoA + Decanoyl-CoA (n-C10:0CoA) <-> 3-Oxododecanoyl-CoA + CoA  (cytosol)
   Genes: YPSIP31758_RS02755 or fadA or YPSIP31758_RS08390 or fadI

5. acetyl-CoA C-acyltransferase (dodecanoyl-CoA) (r) (ACACT6r), EC 2.3.1.16
   Acetyl-CoA + Dodecanoyl-CoA (n-C12:0CoA) <-> 3-Oxotetradecanoyl-CoA + CoA  (cytosol)
   Genes: fadI or YPSIP31758_RS08390 or YPSIP31758_RS02755 or fadA

6. acetyl-CoA C-acyltransferase (tetradecanoyl-CoA) (r) (ACACT7r), EC 2.3.1.16
   Acetyl-CoA + Tetradecanoyl-CoA (n-C14:0CoA) <-> 3-oxopalmitoyl-CoA(4-) + CoA  (cytosol)
   Genes: YPSIP31758_RS02755 or fadA or fadI or YPSIP31758_RS08390

7. O-Acylcarnitine acylhydrolase (ACAH)
   H2O + O-Acylcarnitine <-> R total + L-Carnitine + H+  (cytosol)
   Genes: WP_002210760.1 or YPSIP31758_RS15490

8. Acylcoa Hydrolase, Cis, Cis-11, 14-Eicosadienoyl Coenzyme A (CE4843HYDc)
   cis,cis-11,14-eicosadienoyl-CoA + H2O -> CoA + Cis,Cis-11,14-Eicosadienoic Acid + H+  (cytosol)
   Genes: YPSIP31758_RS13670 or WP_012105333.1

9. (13Z,16Z)-Docosadi-13,16-enoyl-CoA hydrolase (DCOAH)
   (13Z,16Z)-Docosadi-13,16-enoyl-CoA + H2O <-> CoA + 13,16-Docosadienoic acid + 2 H+  (cytosol)
   Genes: YPSIP31758_RS13670 or WP_012105333.1

10. fatty-acyl-ACP hydrolase (FA80ACPHi), EC 3.1.2.21
   H2O + Octanoyl-ACP (n-C8:0ACP) -> acyl carrier protein + H+ + octanoate (n-C8:0)  (cytosol)
   Genes: WP_012105333.1 or YPSIP31758_RS13670

11. Acetyl Coenzyme A Acp Transacylase (ACOATA), EC 2.3.1.38
   acyl carrier protein + Acetyl-CoA <-> Acetyl-ACP + CoA  (cytosol)
   Genes: ((YPSIP31758_RS09245 or YPSIP31758_RS13900) and YPSIP31758_RS09225) or (WP_012104951.1 or EL213_RS03725)

12. fatty-acyl-ACP hydrolase (FAACPH)
   Decanoyl-ACP (n-C10:0ACP) + H2O <-> acyl carrier protein + caprate + H+  (cytosol)
   Genes: YPSIP31758_RS13670 or WP_012105333.1

13. Malonyl Coenzyme A-Acp Transacylase (MCOATA), EC 2.3.1.85
   acyl carrier protein + Malonyl-CoA <-> CoA + Malonyl-[acyl-carrier protein]  (cytosol)
   Genes: YPSIP31758_RS09230 or WP_012104963.1 or YPSIP31758_RS13860

14. (3S)-3-Hydroxyacyl-CoA:NAD+ oxidoreductase (HACLCOAOR)
   (S)-3-Hydroxyacyl-CoA + NAD+ <-> 3-Oxoacyl-CoA + H+ + NADH  (cytosol)
   Genes: YPSIP31758_RS08395 or YPSIP31758_RS02760

15. Palmitoyl Coenzyme A Hydrolase (HMR_0366), EC 3.1.2.2
   clupanodonyl CoA + H2O -> clupanodonic acid + CoA + H+  (cytosol)
   Genes: YPSIP31758_RS13670 or WP_012105333.1

16. Palmitoyl Coenzyme A Hydrolase (HMR_0382), EC 3.1.2.2
   11Z,14Z,17Z-Eicosatrienoyl Coenzyme A + H2O -> 11,14,17-Eicosatrienoic acid + CoA + H+  (cytosol)
   Genes: YPSIP31758_RS13670 or WP_012105333.1

17. Palmitoyl Coenzyme A Hydrolase (HMR_0414), EC 3.1.2.2
   adrenyl coenzyme A + H2O -> adrenic acid + CoA + H+  (cytosol)
   Genes: WP_012105333.1 or YPSIP31758_RS13670

18. Palmitoyl-CoA:retinol O-acyltransferase (PCOAAT)
   O2 + Palmitoyl-CoA (n-C16:0CoA) + All-trans-Retinol -> Retinyl Palmitate + CoA + H2O  (cytosol)
   Genes: pta or YPSIP31758_RS08590